Histidine biosynthesis in Aureliella helgolandensis Q31a

Genome GCF_007752135.1 (Planctomycetota); 9 of 11 orthologous groups present.

- PrsA, Phosphoribosylpyrophosphate synthetase (COG0462; EC 2.7.6.1): Q31a_RS23105 (WP_145087567.1, 318 aa)
  D-ribose 5-phosphate + ATP = 5-phospho-alpha-D-ribose 1-diphosphate + AMP + H(+)
- HisG, ATP phosphoribosyltransferase (COG0040; EC 2.4.2.17): Q31a_RS14405 (WP_145079017.1, 284 aa)
  1-(5-phospho-beta-D-ribosyl)-ATP + diphosphate = 5-phospho-alpha-D-ribose 1-diphosphate + ATP
- HisI2, Phosphoribosyl-ATP pyrophosphohydrolase (COG0140; EC 3.6.1.31): Q31a_RS14400 (WP_231691201.1, 120 aa)
  1-(5-phospho-beta-D-ribosyl)-ATP + H2O = 1-(5-phospho-beta-D-ribosyl)-5'-AMP + diphosphate + H(+)
- HisA, Phosphoribosylformimino-5-aminoimidazole carboxamide ribonucleotide (ProFAR) isomerase (COG0106; EC 5.3.1.16): Q31a_RS04645 (WP_145074712.1, 241 aa)
  1-(5-phospho-beta-D-ribosyl)-5-[(5-phospho-beta-D-ribosylamino)methylideneamino]imidazole-4-carboxamide = 5-[(5-phospho-1-deoxy-D-ribulos-1-ylimino)methylamino]-1-(5-phospho-beta-D-ribosyl)imidazole-4-carboxamide
- HisF, Imidazole glycerol-phosphate, synthase subunit (COG0107; EC 4.3.2.10): Q31a_RS04305 (WP_145074506.1, 255 aa)
  5-[(5-phospho-1-deoxy-D-ribulos-1-ylimino)methylamino]-1-(5-phospho-beta-D-ribosyl)imidazole-4-carboxamide + L-glutamine = D-erythro-1-(imidazol-4-yl)glycerol 3-phosphate + 5-amino-1-(5-phospho-beta-D-ribosyl)imidazole-4-carboxamide + L-glutamate + H(+)
- HisH, Imidazole glycerol-phosphate synthase, glutamine amidotransferase subunit (COG0118; EC 4.3.2.10): Q31a_RS04980 (WP_145074888.1, 206 aa)
  5-[(5-phospho-1-deoxy-D-ribulos-1-ylimino)methylamino]-1-(5-phospho-beta-D-ribosyl)imidazole-4-carboxamide + L-glutamine = D-erythro-1-(imidazol-4-yl)glycerol 3-phosphate + 5-amino-1-(5-phospho-beta-D-ribosyl)imidazole-4-carboxamide + L-glutamate + H(+)
- HisB2, Imidazole glycerol-phosphate dehydratase (COG0131; EC 4.2.1.19): Q31a_RS29250 (WP_145086318.1, 196 aa)
  D-erythro-1-(imidazol-4-yl)glycerol 3-phosphate = 3-(imidazol-4-yl)-2-oxopropyl phosphate + H2O
- HIS2, Histidinol phosphatase, PHP family (COG1387; EC 3.1.3.15): Q31a_RS28885 (WP_145086130.1, 577 aa)
  L-histidinol phosphate + H2O = L-histidinol + phosphate
- HisD, Histidinol dehydrogenase (COG0141; EC 1.1.1.23): Q31a_RS29240 (WP_145086313.1, 464 aa)
  L-histidinol + 2 NAD(+) + H2O = L-histidine + 2 NADH + 3 H(+)
Not found in this genome: HisI1 (COG0139), HisB1/GmhB (COG0241)
